Organism: Alkalispirillum mobile. Proteins placed by automatic annotation (unreviewed entries).

Sub-pathway: L-valine from pyruvate
Step 1 of 4: acetolactate synthase (EC 2.2.1.6). Genes: DFR31_0780 (A0A498CEY3), DFR31_1133 (A0A498CFW7)
  2 pyruvate + H(+) = (2S)-2-acetolactate + CO2 [RHEA:25249]
Step 2 of 4: ketol-acid reductoisomerase (NADP(+)) (EC 1.1.1.86); ketol-acid reductoisomerase [NAD(P)(+)] (EC 1.1.1.383). Genes: ilvC (DFR31_1132, A0A498CD69)
  (2R)-2,3-dihydroxy-3-methylbutanoate + NADP(+) = (2S)-2-acetolactate + NADPH + H(+) [RHEA:22068]
  (2R,3R)-2,3-dihydroxy-3-methylpentanoate + NADP(+) = (S)-2-ethyl-2-hydroxy-3-oxobutanoate + NADPH + H(+) [RHEA:13493]
Step 3 of 4: dihydroxy-acid dehydratase (EC 4.2.1.9). Genes: ilvD (DFR31_1259, A0A498C7G6), ilvD (DFR31_0382, A0A498CDX1)
  (2R)-2,3-dihydroxy-3-methylbutanoate = 3-methyl-2-oxobutanoate + H2O [RHEA:24809]
  (2R,3R)-2,3-dihydroxy-3-methylpentanoate = (S)-3-methyl-2-oxopentanoate + H2O [RHEA:27694]
Step 4 of 4: branched-chain-amino-acid transaminase (EC 2.6.1.42). Genes: ilvE (DFR31_2397, A0A498C3N3)
  L-isoleucine + 2-oxoglutarate = (S)-3-methyl-2-oxopentanoate + L-glutamate [RHEA:24801]
  L-leucine + 2-oxoglutarate = 4-methyl-2-oxopentanoate + L-glutamate [RHEA:18321]
  L-valine + 2-oxoglutarate = 3-methyl-2-oxobutanoate + L-glutamate [RHEA:24813]

Pathway: L-valine biosynthesis (amino-acid biosynthesis) in Alkalispirillum mobile.
